Tetrahydrofolate biosynthesis in Shewanella loihica PV-4

Class: Cofactor biosynthesis. Proteins placed by automatic annotation (unreviewed entries).

Sub-pathway: 2-amino-4-hydroxy-6-hydroxymethyl-7,8-dihydropteridine diphosphate from 7,8-dihydroneopterin triphosphate
Step 3 of 4: dihydroneopterin aldolase (EC 4.1.2.25); 7,8-dihydroneopterin epimerase (EC 5.1.99.8). Genes: Shew_1002 (A3QBM5)
  7,8-dihydroneopterin = 6-hydroxymethyl-7,8-dihydropterin + glycolaldehyde [RHEA:10540]
  7,8-dihydroneopterin = 7,8-dihydromonapterin [RHEA:45328]

Sub-pathway: 7,8-dihydrofolate from 2-amino-4-hydroxy-6-hydroxymethyl-7,8-dihydropteridine diphosphate and 4-aminobenzoate
Step 1 of 2: dihydropteroate synthase (EC 2.5.1.15). Genes: Shew_2833 (A3QGV1)
  (7,8-dihydropterin-6-yl)methyl diphosphate + 4-aminobenzoate = 7,8-dihydropteroate + diphosphate [RHEA:19949]
Step 2 of 2: tetrahydrofolate synthase (EC 6.3.2.17); dihydrofolate synthase (EC 6.3.2.12). Genes: Shew_2305 (A3QFC3)
  (6S)-5,6,7,8-tetrahydrofolyl-(gamma-L-Glu)(n) + L-glutamate + ATP = (6S)-5,6,7,8-tetrahydrofolyl-(gamma-L-Glu)(n+1) + ADP + phosphate + H(+) [RHEA:10580]
  7,8-dihydropteroate + L-glutamate + ATP = 7,8-dihydrofolate + ADP + phosphate + H(+) [RHEA:23584]
  10-formyltetrahydrofolyl-(gamma-L-Glu)(n) + L-glutamate + ATP = 10-formyltetrahydrofolyl-(gamma-L-Glu)(n+1) + ADP + phosphate + H(+) [RHEA:51904]
  (6R)-5,10-methylenetetrahydrofolyl-(gamma-L-Glu)(n) + L-glutamate + ATP = (6R)-5,10-methylenetetrahydrofolyl-(gamma-L-Glu)(n+1) + ADP + phosphate + H(+) [RHEA:51912]

Sub-pathway: 5,6,7,8-tetrahydrofolate from 7,8-dihydrofolate
Step 1 of 1: dihydrofolate reductase (EC 1.5.1.3). Genes: Shew_0874 (A3QB98)
  (6S)-5,6,7,8-tetrahydrofolate + NADP(+) = 7,8-dihydrofolate + NADPH + H(+) [RHEA:15009]

Not placed at a step:
Other members. Genes: Shew_1003 (A3QBM6), Shew_3132 (A3QHQ0)
